Type II secretion/Type IV pili in Arsenicicoccus oral taxon 190 F0371

Genome GCF_001189535.1 (Actinomycetota); 1 of 27 orthologous groups present.

- GspO, Type II secretion system/type IV prepilin peptidase GspO/PulO/PilD (COG1989): ADJ73_RS00050 (WP_050346550.1, 235 aa)
Not found in this genome: EpsS (COG6003), FimT (COG4970), GspC (COG3031), GspD (COG1450), GspE (COG2804), GspF (COG1459), GspL (COG4972), GspM (COG3166), GspN (COG6001), GspO (COG2165), GspS (COG6002), ComE (COG4796), PulJ (COG4795), PilO (COG3167), FimV (COG3170), PilA (COG4969), PilE (COG4968), PilF (COG3063), PilJ (COG6004), PilT (COG2805), PilV (COG4967), PilW (COG4966), PilX (COG4726), PilY1 (COG3419), PilX2 (COG6006), PilY2 (COG6005)
